Organism: Avicennia marina
Source: MapMan bin assignment (PLAZA 5.0)

Genes assigned to this bin (1):
- MSTRG.21221

MapMan bin: Protein biosynthesis > mRNA quality control > Exon Junction complex (EJC) > peripheral components > component SRm160
Identifier: 17.3.1.2.2
Parent bin: Protein biosynthesis > mRNA quality control > Exon Junction complex (EJC) > peripheral components
